# Lipid metabolism > lipid degradation > fatty acid degradation > glyoxylate cycle > citrate synthase

Organism: Physcomitrium patens
Source: MapMan bin assignment (PLAZA 5.0)

Genes assigned to this bin (2):
- LOC112275853 (citrate synthase 3, peroxisomal)
- LOC112289638 (citrate synthase 3, peroxisomal)

Identifier: 5.7.3.6.1
Parent bin: Lipid metabolism > lipid degradation > fatty acid degradation > glyoxylate cycle
